Organism: Solitalea canadensis DSM 3403. Proteins placed by automatic annotation (unreviewed entries).

Member: phosphatidylglycerol--prolipoprotein diacylglyceryl transferase (EC 2.5.1.145). Genes: lgt (Solca_1339, H8KTG8)
  L-cysteinyl-[prolipoprotein] + a 1,2-diacyl-sn-glycero-3-phospho-(1'-sn-glycerol) = an S-1,2-diacyl-sn-glyceryl-L-cysteinyl-[prolipoprotein] + sn-glycerol 1-phosphate + H(+) [RHEA:56712]

Pathway: lipoprotein biosynthesis (diacylglyceryl transfer) (protein modification) in Solitalea canadensis DSM 3403.
